One subsystem of EMBL GEMs Micromonospora inyonensis DSM 46123, a genome-scale metabolic model of Micromonospora inyonensis DSM 46123: 12 reactions and 20 genes.
The model file names no subsystems; reactions are grouped by the subsystem or pathway that their identifiers have in BiGG, VMH, KEGG or MetaCyc, so a group may be only a fragment of its pathway.

reaction | equation | compartment | EC | gene rule | PMID
Alanyl aminopeptidase (cys-gly) | Cys-Gly + H2O -> L-Cysteine + Glycine | cytosol | 3.4.13.18 | WP_091456584.1 or WP_091459366.1 | -
Cysteine synthase  Thiosulfate | O-Acetyl-L-serine + Reduced thioredoxin + Thiosulfate <-> Acetate + L-Cysteine + H+ + Sulfite + Oxidized thioredoxin | cytosol | 2.5.1.47, 2.5.1.49, 4.2.99.8 | WP_091462853.1 | -
Cysteine Desulfhydrase | L-Cysteine + H2O -> Hydrogen sulfide + Ammonium + Pyruvate | cytosol | 4.4.1.8 | WP_091463375.1 | -
Cysteine synthase | O-Acetyl-L-serine + Hydrogen sulfide -> Acetate + L-Cysteine + H+ | cytosol | 2.5.1.65 | WP_091457911.1 or WP_091458726.1 or WP_091462463.1 or WP_091462853.1 or WP_091463519.1 | -
Cysteine synthase | O-Acetyl-L-serine + Hydrogen sulfide -> Acetate + L-Cysteine | cytosol | 2.5.1.47, 2.5.1.65 | WP_091462853.1 | -
Sulfate adenyltransferase | ATP + GTP + H2O + Sulfate -> Adenosine 5'-phosphosulfate + GDP + Phosphate + Diphosphate | cytosol | 2.7.7.4 | WP_091451943.1 or (WP_091456645.1 and WP_091456818.1) | -
Adenylyl-sulfate kinase | Adenosine 5'-phosphosulfate + ATP -> ADP + H+ + 3'-Phosphoadenylyl sulfate | cytosol | 2.7.1.25 | WP_091451540.1 or WP_091461830.1 or (WP_091456645.1 and WP_091456818.1) | -
Phosphoadenylyl-sulfate reductase (thioredoxin) | 3'-Phosphoadenylyl sulfate + Reduced thioredoxin -> 2 H+ + Adenosine 3',5'-bisphosphate + Sulfite + Oxidized thioredoxin | cytosol | 1.8.4.8 | WP_091451158.1 or WP_091454056.1 or WP_091456661.1 | -
3',5'-bisphosphate nucleotidase | H2O + Adenosine 3',5'-bisphosphate -> AMP + Phosphate | cytosol | 3.1.3.7 | WP_091458977.1 or WP_091459582.1 | -
Phosphoadenylyl-sulfate reductase (glutaredoxin) | Glutaredoxin (reduced) + 3'-Phosphoadenylyl sulfate -> Glutaredoxin (oxidized) + 2 H+ + Adenosine 3',5'-bisphosphate + Sulfite | cytosol | 1.8.4.8 | WP_091451256.1 | -
Serine O-acetyltransferase | Acetyl-CoA + L-Serine <-> O-Acetyl-L-serine + Coenzyme A | cytosol | 2.3.1.30 | WP_091463384.1 | -
O-acetyl-L-serine sulfhydrylase | O-Acetyl-L-serine + Thiosulfate -> Acetate + S-Sulfo-L-cysteine | cytosol | 2.5.1.47 | WP_091462463.1 or WP_091462853.1 | -

Genes: WP_091451540.1, WP_091461830.1, WP_091456645.1, WP_091456818.1, WP_091462853.1, WP_091456584.1, WP_091459366.1, WP_091458977.1, WP_091459582.1, WP_091463375.1, WP_091457911.1, WP_091458726.1, WP_091462463.1, WP_091463519.1, WP_091451158.1, WP_091454056.1, WP_091456661.1, WP_091451256.1, WP_091451943.1, WP_091463384.1

Subsystem: Cysteine Metabolism